Protein biosynthesis > organelle machinery > translation initiation > initiation factor (IF-1)
Populus trichocarpa, MapMan bin assignment (PLAZA 5.0)

Identifier: 17.7.3.2
Parent bin: Protein biosynthesis > organelle machinery > translation initiation

Genes assigned to this bin (2):
- LOC7462939 (translation initiation factor IF-1, chloroplastic)
- LOC7495709 (translation initiation factor IF-1, chloroplastic)
